Amino acid metabolism > biosynthesis > aspartate family > aspartate-derived amino acids > methionine > L-homocysteine S-methyltransferase activities > methyl-tetrahydrofolate-dependent methionine synthase
Coffea canephora, MapMan bin assignment (PLAZA 5.0)

Identifier: 4.1.2.2.6.2.1
Parent bin: Amino acid metabolism > biosynthesis > aspartate family > aspartate-derived amino acids > methionine > L-homocysteine S-methyltransferase activities

Genes assigned to this bin (1):
- Cc06_g07310
